# D-Amino acid metabolism - Kineothrix sedimenti
KEGG pathway ksi00470
Organism: Kineothrix sedimenti (Prokaryotes > Bacteria > Clostridia > Kineothrix)
Projected from a reference pathway through KEGG orthologs, so not all of it need apply to this organism.
Only part of this genome's gene assignments is listed here.
Class: Metabolism > Metabolism of other amino acids

[Reactions]
  L-Alanine <=> D-Alanine (R00401, EC 5.1.1.1). Catalysed by alanine racemase: vanT (V6984_01375), alr (V6984_13595).
  D-Glutamate => UDP-N-acetylmuramoyl-L-alanyl-D-glutamate. ATP + UDP-N-acetylmuramoyl-L-alanine + D-Glutamate <=> ADP + Orthophosphate + UDP-N-acetylmuramoyl-L-alanyl-D-glutamate (R02783, EC 6.3.2.9). Catalysed by UDP-N-acetylmuramoylalanine--D-glutamate ligase: murD (V6984_14395).
  L-Glutamate <=> D-Glutamate (R00260, EC 5.1.1.3). Catalysed by glutamate racemase: murI (V6984_02235).
  LL-2,6-Diaminoheptanedioate <=> meso-2,6-Diaminoheptanedioate (R02735, EC 5.1.1.7). Catalysed by diaminopimelate epimerase: dapF (V6984_17935).
  meso-2,6-Diaminoheptanedioate => L-Lysine. meso-2,6-Diaminoheptanedioate <=> L-Lysine + CO2 (R00451, EC 4.1.1.20). Catalysed by diaminopimelate decarboxylase: V6984_13030.
